Thiamine diphosphate biosynthesis in Yarrowia lipolytica CLIB122

Class: Cofactor biosynthesis. Proteins placed by automatic annotation (unreviewed entries).

Sub-pathway: thiamine diphosphate from thiamine
Step 1 of 1: thiamine diphosphokinase (EC 2.7.6.2). Genes: YALI0_E21351g (Q6C536)
  thiamine + ATP = thiamine diphosphate + AMP + H(+) [RHEA:11576]

Sub-pathway: thiamine phosphate from 4-amino-2-methyl-5-diphosphomethylpyrimidine and 4-methyl-5-(2-phosphoethyl)-thiazole
Step 1 of 1: thiamine phosphate synthase (EC 2.5.1.3); hydroxyethylthiazole kinase (EC 2.7.1.50). Genes: YALI0_C15554g (Q6CBT9)
  2-(2-carboxy-4-methylthiazol-5-yl)ethyl phosphate + 4-amino-2-methyl-5-(diphosphooxymethyl)pyrimidine + 2 H(+) = thiamine phosphate + CO2 + diphosphate [RHEA:47848]
  4-methyl-5-(2-phosphooxyethyl)-thiazole + 4-amino-2-methyl-5-(diphosphooxymethyl)pyrimidine + H(+) = thiamine phosphate + diphosphate [RHEA:22328]
  2-[(2R,5Z)-2-carboxy-4-methylthiazol-5(2H)-ylidene]ethyl phosphate + 4-amino-2-methyl-5-(diphosphooxymethyl)pyrimidine + 2 H(+) = thiamine phosphate + CO2 + diphosphate [RHEA:47844]
  5-(2-hydroxyethyl)-4-methylthiazole + ATP = 4-methyl-5-(2-phosphooxyethyl)-thiazole + ADP + H(+) [RHEA:24212]
